Tricarboxylic acid cycle in Rhodobacter maris

Class: Carbohydrate metabolism. Proteins placed by automatic annotation (unreviewed entries).

Sub-pathway: isocitrate from oxaloacetate
Step 1 of 2: citrate synthase (unknown stereospecificity) (EC 2.3.3.16); citrate (Si)-synthase (EC 2.3.3.1). Genes: SAMN05877831_11253 (A0A285T5G0)
  oxaloacetate + acetyl-CoA + H2O = citrate + CoA + H(+) [RHEA:16845]
Step 2 of 2: aconitate hydratase (EC 4.2.1.3); 2-methylisocitrate dehydratase (EC 4.2.1.99). Genes: SAMN05877831_102223 (A0A285RYT9)
  citrate = D-threo-isocitrate [RHEA:10336]
  (2S,3R)-3-hydroxybutane-1,2,3-tricarboxylate = 2-methyl-cis-aconitate + H2O [RHEA:17941]

Sub-pathway: succinate from succinyl-CoA (ligase route)
Step 1 of 1: succinate--CoA ligase (ADP-forming) (EC 6.2.1.5); succinate--CoA ligase (GDP-forming) (EC 6.2.1.4). Genes: sucD (SAMN05877831_101385, A0A285RKU6)
  succinate + ATP + CoA = succinyl-CoA + ADP + phosphate [RHEA:17661]
  GTP + succinate + CoA = succinyl-CoA + GDP + phosphate [RHEA:22120]
Step 1 of 1: succinate--CoA ligase (ADP-forming) (EC 6.2.1.5); succinate--CoA ligase (GDP-forming) (EC 6.2.1.4); malate--CoA ligase (EC 6.2.1.9). Genes: sucC (SAMN05877831_101387, A0A285RJM5)
  succinate + ATP + CoA = succinyl-CoA + ADP + phosphate [RHEA:17661]
  GTP + succinate + CoA = succinyl-CoA + GDP + phosphate [RHEA:22120]
  (S)-malate + ATP + CoA = (S)-malyl-CoA + ADP + phosphate [RHEA:26193]

Sub-pathway: fumarate from succinate (eukaryal route)
Step 1 of 1: succinate dehydrogenase (EC 1.3.5.1). Genes: SAMN05877831_101366 (A0A285RJG8), SAMN05877831_101365 (A0A285RPK0)
  a quinone + succinate = fumarate + a quinol [RHEA:40523]

Sub-pathway: (S)-malate from fumarate
Step 1 of 1: fumarate hydratase (EC 4.2.1.2). Genes: fumC (SAMN05877831_101108, A0A285RGQ6)
  (S)-malate = fumarate + H2O [RHEA:12460]

Not placed at a step:
Other members. Genes: SAMN05877831_101367 (A0A285RK73)
